Target: Creb1
Organism: Mus musculus (translated from human by orthology)
Identifier: Q01147
Protein name: Cyclic AMP-responsive element-binding protein 1

Regulation collected from pathway and interaction resources:
- Crebbp activates Creb1 [ACSN, BioGRID, DIP, DOMINO, HINT, HPRD, Lit-BM-17, NetPath, SIGNOR, SPIKE, Wang, iPTMnet; PMID 9829964, 12198160, 18599546, 27789289, 36477795, 16799563, 7913207, 17476304, 10848610, 10866654, 11259575, 12196545, 15073328, 15454081, 15585582, 15691881, 16007092, 17209043, 17707401, 20541704, 23651431, 7870179, 8028671, 8413673, 8663317, 9413984, 9786917, 11313407, 11564156, 12933667, 20403362, 11123304]
- Akt1 (RAC-alpha serine/threonine-protein kinase) activates Creb1 [ACSN, Cui2007, HPRD, NetPath, PhosphoPoint, PhosphoSite, Reactome, SIGNOR, SPIKE, Wang, iPTMnet, phosphoELM; PMID 10217147, 11463845, 11756412, 16680151, 17646672, 17680028, 19216069, 20214616, 20398329, 20452955, 9829964, 11018520, 11160957, 11175347, 11698596, 11909979, 11969286, 12235136, 12356771, 15733869, 7958915, 8688081, 8887554, 9528766, 9687510, 12519783, 15725726]
- Rps6ka5 (Ribosomal protein S6 kinase alpha-5) activates Creb1 [ACSN, BioGRID, CA1, Cui2007, HINT, HPRD, HPRD-phos, KEGG, KEGG-MEDICUS, Macrophage, NCI-PID, PhosphoPoint, PhosphoSite, RLIMS-P, Reactome, SIGNOR, SPIKE, SignaLink3, Wang, iPTMnet, phosphoELM; PMID 15187187, 17158541, 9687510, 9873047, 11500364, 11018520, 11909979, 16223362, 11160957, 11175347, 11698596, 11969286, 12235136, 12356771, 15733869, 7958915, 8688081, 8887554, 9528766, 9829964, 18813292, 12763014, 28593137, 9792677, 18988627, 23331499]
- Prkaca (cAMP-dependent protein kinase catalytic subunit alpha) activates Creb1 [CA1, Cui2007, HINT, HPRD, KEGG, NCI-PID, PhosphoSite, Reactome, SIGNOR, Wang, phosphoELM; PMID 2875459, 2885756, 11500364, 12805224, 37501933, 11018520, 11160957, 11175347, 11698596, 11909979, 11969286, 12235136, 12356771, 15733869, 7958915, 8688081, 8887554, 9528766, 9687510, 9829964, 12763014, 8336722, 15568017, 21902831]
- Camk4 activates Creb1 [CA1, Cui2007, HPRD, KEGG, KEGG-MEDICUS, PhosphoNetworks, PhosphoPoint, PhosphoSite, REACH, RLIMS-P, SIGNOR, Wang, iPTMnet, phosphoELM; PMID 11970865, 7958915, 8195196, 11018520, 11160957, 11175347, 11698596, 11909979, 11969286, 12235136, 12356771, 15733869, 8688081, 8887554, 9528766, 9687510, 9829964, 12835716, 17389598, 32460794, 7864890]
- Rps6ka1 activates Creb1 [CA1, Cui2007, HPRD, NCI-PID, PhosphoPoint, PhosphoSite, Reactome, SIGNOR, SPIKE, Wang, iPTMnet, phosphoELM; PMID 8688081, 11175347, 12235136, 9687510, 9829964, 11018520, 11160957, 11698596, 11909979, 11969286, 12356771, 15733869, 7958915, 8887554, 9528766, 10558990, 11335727, 11532940, 11544482, 15138267, 17145710]
- Rps6ka4 (Ribosomal protein S6 kinase alpha-4) activates Creb1 [ACSN, Cui2007, HPRD, KEGG-MEDICUS, Macrophage, NCI-PID, PhosphoPoint, PhosphoSite, SIGNOR, SPIKE, SignaLink3, Wang, iPTMnet, phosphoELM; PMID 15187187, 17158541, 11175347, 8688081, 9687510, 9792677, 9829964, 11018520, 11160957, 11698596, 11909979, 11969286, 12235136, 12356771, 15733869, 7958915, 8887554, 9528766, 18813292, 17668895, 23331499]
- Mapk14 (Mitogen-activated protein kinase 14) inhibits (majority of sources) or activates Creb1 [HPRD, KEGG-MEDICUS, NCI-PID, PhosphoNetworks, PhosphoPoint, PhosphoSite, SPIKE, SignaLink3, Wang, phosphoELM; PMID 11377386, 11018520, 11160957, 11175347, 11698596, 11909979, 11969286, 12235136, 12356771, 15733869, 7958915, 8688081, 8887554, 9528766, 9687510, 9829964, 11335727, 11532940, 16189514, 23532963]
- Camk2a (Calcium/calmodulin-dependent protein kinase type II subunit alpha) inhibits (majority of sources) or activates Creb1 [CA1, Cui2007, KEGG-MEDICUS, PhosphoPoint, PhosphoSite, SIGNOR, Wang, iPTMnet; PMID 1646483, 7958915, 11018520, 11160957, 11175347, 11698596, 11909979, 11969286, 12235136, 12356771, 15733869, 8688081, 8887554, 9528766, 9687510, 9829964, 11013247, 11970864, 9668047]
- Mapkapk2 (MAP kinase-activated protein kinase 2) activates Creb1 [HPRD, NCI-PID, PhosphoPoint, PhosphoSite, Reactome, SIGNOR, SPIKE, Wang, iPTMnet, phosphoELM; PMID 8887554, 11018520, 11160957, 11175347, 11698596, 11909979, 11969286, 12235136, 12356771, 15733869, 7958915, 8688081, 9528766, 9687510, 9829964, 17389598, 20626350, 10679065]
- Rps6ka3 (Ribosomal protein S6 kinase alpha-3) activates Creb1 [Cui2007, HPRD, HPRD-phos, NCI-PID, NetworKIN, PhosphoNetworks, PhosphoPoint, PhosphoSite, Reactome, SIGNOR, Wang, iPTMnet, phosphoELM; PMID 11160957, 11175347, 8688081, 9687510, 9829964, 11018520, 11698596, 11909979, 11969286, 12235136, 12356771, 15733869, 17570479, 7958915, 8887554, 9528766, 1545823, 9770464]
- Sgk1 (Serine/threonine-protein kinase Sgk1) activates Creb1 [HPRD, HPRD-phos, PhosphoPoint, PhosphoSite, REACH, SPIKE, Wang, iPTMnet, phosphoELM; PMID 15733869, 11018520, 11160957, 11175347, 11698596, 11909979, 11969286, 12235136, 12356771, 7958915, 8688081, 8887554, 9528766, 9687510, 9829964, 18088355]
- Camk2b activates Creb1 [Cui2007, KEGG-MEDICUS, PhosphoPoint, PhosphoSite, Wang; PMID 11018520, 11160957, 11175347, 11698596, 11909979, 11969286, 12235136, 12356771, 15733869, 7958915, 8688081, 8887554, 9528766, 9687510, 9829964]
- Camk2g (Calcium/calmodulin-dependent protein kinase type II subunit gamma) activates Creb1 [KEGG-MEDICUS, PhosphoPoint, PhosphoSite, Wang; PMID 11018520, 11160957, 11175347, 11698596, 11909979, 11969286, 12235136, 12356771, 15733869, 7958915, 8688081, 8887554, 9528766, 9687510, 9829964]
- Dyrk3 (Dual specificity tyrosine-phosphorylation-regulated kinase 3) acts on Creb1 [HPRD, PhosphoNetworks, PhosphoPoint, PhosphoSite, phosphoELM; PMID 11018520, 11160957, 11175347, 11698596, 11909979, 11969286, 12235136, 12356771, 15733869, 7958915, 8688081, 8887554, 9528766, 9687510, 9829964]
- Prkg1 (cGMP-dependent protein kinase 1) acts on Creb1 [HPRD, PhosphoPoint, PhosphoSite, SIGNOR, iPTMnet, phosphoELM; PMID 11175347, 8688081, 9687510, 9829964, 11018520, 11160957, 11698596, 11909979, 11969286, 12235136, 12356771, 15733869, 7958915, 8887554, 9528766]
- Rps6ka2 (Ribosomal protein S6 kinase alpha-2) activates Creb1 [Cui2007, HPRD, HPRD-phos, PhosphoNetworks, PhosphoPoint, PhosphoSite, Reactome, Wang, iPTMnet, phosphoELM; PMID 11175347, 11698596, 8688081, 9687510, 9829964, 11018520, 11160957, 11909979, 11969286, 12235136, 12356771, 15733869, 7958915, 8887554, 9528766]
- Sgk2 (Serine/threonine-protein kinase Sgk2) acts on Creb1 [HPRD, PhosphoPoint, PhosphoSite, phosphoELM; PMID 11018520, 11160957, 11175347, 11698596, 11909979, 11969286, 12235136, 12356771, 15733869, 7958915, 8688081, 8887554, 9528766, 9687510, 9829964]
- Sgk3 (Serine/threonine-protein kinase Sgk3) acts on Creb1 [HPRD, PhosphoPoint, PhosphoSite, phosphoELM; PMID 11018520, 11160957, 11175347, 11698596, 11909979, 11969286, 12235136, 12356771, 15733869, 7958915, 8688081, 8887554, 9528766, 9687510, 9829964]
- Akt3 (RAC-gamma serine/threonine-protein kinase) activates Creb1 [ACSN, Reactome, SIGNOR, iPTMnet; PMID 10217147, 11463845, 11756412, 16680151, 17646672, 17680028, 19216069, 20214616, 20398329, 20452955, 9829964]
- Atm (Serine-protein kinase ATM) inhibits Creb1 [BEL-Large-Corpus, HINT, HPRD, PhosphoPoint, PhosphoSite, SIGNOR, SPIKE, Sparser, Wang, iPTMnet, phosphoELM; PMID 15073328, 17209043, 16293623, 15212693, 19115993, 23642045, 32577618, 17525332]
- Camk1 (Calcium/calmodulin-dependent protein kinase type 1) activates Creb1 [CA1, Cui2007, KEGG-MEDICUS, Wang, dbPTM; PMID 1646483, 15733869, 7608156, 8065343, 9770464, 9829964]
- Jun (Transcription factor Jun) activates Creb1 [BioGRID, CA1, Cui2007, HINT, InnateDB, Wang; PMID 2138276, 1827203, 8290251, 18641343, 25609649]
- Crem (cAMP-responsive element modulator) inhibits Creb1 [BioGRID, CA1, Cui2007, HPRD, SPIKE, Wang; PMID 22531917, 1847666, 7809053, 16189514]
- Nr3c1 (Glucocorticoid receptor) inhibits Creb1 [BioGRID, HPRD, SPIKE, Wang; PMID 20203101, 8449898, 7621901, 16713569]
- Atr inhibits (majority of sources) or activates Creb1 [HPRD, PhosphoPoint, PhosphoSite, SIGNOR, SPIKE, Wang, iPTMnet, phosphoELM; PMID 15073328, 16293623, 17145710]
- Hipk2 (Homeodomain-interacting protein kinase 2) activates Creb1 [PhosphoSite, SIGNOR, Sparser, dbPTM, iPTMnet; PMID 20573984, 32577618, 19690332]
- Tssk4 (Testis-specific serine/threonine-protein kinase 4) activates Creb1 [HINT, HPRD, IntAct, Lit-BM-17, PhosphoSite, SIGNOR, SPIKE, Wang, iPTMnet, phosphoELM; PMID 15964553, 21988832, 17145710]
- Cdk1 (Cyclin-dependent kinase 1) acts on Creb1 [BioGRID, HINT, PhosphoSite; PMID 23814058, 24413556]
- Crtc2 (CREB-regulated transcription coactivator 2) activates Creb1 [HuRI, SIGNOR, SPIKE; PMID 26652733, 20730097]
- Csnk1a1 activates Creb1 [HPRD, PhosphoSite, SIGNOR, SPIKE, iPTMnet, phosphoELM; PMID 17209043, 9931297]
- Gsk3a (Glycogen synthase kinase-3 alpha) activates Creb1 [CA1, Cui2007, PhosphoPoint, PhosphoSite, Wang; PMID 7798217, 12162494]
- Gsk3b (Glycogen synthase kinase-3 beta) inhibits (majority of sources) or activates Creb1 [HPRD, HPRD-phos, PhosphoPoint, PhosphoSite, SIGNOR, SPIKE, Wang, iPTMnet, phosphoELM; PMID 12162494, 16568235]
- Kcnip3 inhibits (majority of sources) or activates Creb1 [CA1, Cui2007, HPRD, SPIKE, Wang; PMID 12198160, 16189514]
- Mapk1 (Mitogen-activated protein kinase 1) activates Creb1 [Cui2007, KEGG-MEDICUS, NCI-PID, Wang; PMID 15263086, 15466214]
- Mapk11 (Mitogen-activated protein kinase 11) activates Creb1 [KEGG-MEDICUS, NCI-PID, Wang; PMID 11335727, 11532940]
- Mapk3 (Mitogen-activated protein kinase 3) activates Creb1 [KEGG-MEDICUS, NCI-PID, Wang; PMID 15263086, 15466214]
- Ppp2ca (Serine/threonine-protein phosphatase 2A catalytic subunit alpha isoform) acts on Creb1 [DEPOD; PMID 8065321, 8386317]
- Ppp2cb (Serine/threonine-protein phosphatase 2A catalytic subunit beta isoform) acts on Creb1 [DEPOD; PMID 8065321, 8386317]
- Ppp2r5c (Serine/threonine-protein phosphatase 2A 56 kDa regulatory subunit gamma isoform) inhibits Creb1 [CA1, Cui2007, Wang; PMID 8195196, 8386317]
- Ppp3r1 (Calcineurin subunit B type 1) inhibits Creb1 [CA1; PMID 14697672, 8195196]
- Pten (Phosphatidylinositol 3,4,5-trisphosphate 3-phosphatase and dual-specificity protein phosphatase PTEN) inhibits Creb1 [DEPOD, SIGNOR, Sparser; PMID 21385900, 30150605]
- Smad2 (SMAD family member 2) activates Creb1 [SIGNOR, SignaLink3; PMID 9689110, 23331499]
- Smad4 (SMAD family member 4) activates Creb1 [SignaLink3; PMID 23331499, 9689110]
- Cdk5 (Cyclin-dependent kinase 5) activates Creb1 [SIGNOR; PMID 29742423]
- Cebpb (CCAAT/enhancer-binding protein beta) activates Creb1 [HPRD, SIGNOR; PMID 12773552]
- Dyrk1a (Dual specificity tyrosine-phosphorylation-regulated kinase 1A) acts on Creb1 [HPRD, PhosphoPoint; PMID 15694837]
- Gnrhr (Gonadotropin-releasing hormone receptor) activates Creb1 [SPIKE; PMID 12581877]
- Hnf1b (Hepatocyte nuclear factor 1-beta) activates Creb1 [SIGNOR, SPIKE; PMID 9671480]
- Kat5 (Histone acetyltransferase KAT5) inhibits Creb1 [HPRD, Wang; PMID 10720489]
- Mecp2 (Methyl-CpG-binding protein 2) activates Creb1 [SIGNOR; PMID 18511691]
- Plcg1 (1-phosphatidylinositol 4,5-bisphosphate phosphodiesterase gamma-1) activates Creb1 [NCI-PID, Wang; PMID 12367511]
- Ppp1cc (Serine/threonine-protein phosphatase PP1-gamma catalytic subunit) inhibits Creb1 [CA1, Cui2007, Wang; PMID 8195196]
- Prkd1 (Serine/threonine-protein kinase D1) activates Creb1 [HPRD, PhosphoSite, Sparser, Wang, phosphoELM; PMID 27515283]
- Prkg2 activates Creb1 [CA1, Cui2007, Wang; PMID 10575022]
- Signalling regulators without a cited paper, each inhibits Creb1: Asph, Atxn3, Ppp3ca, Vip [Wang]
- Signalling regulators without a cited paper, each activates Creb1: Camk1d, Camk1g, Mapk12, Mapk13 [KEGG-MEDICUS, Wang]; Fgf2, Gdnf, Gfra1, Grb2, Igf2, Ilk, Lyl1, Maml2, Map3k1, Mapk8, Mark2, P2rx7, Pik3ca, Pik3r1, Prkar1a, Prkar1b, Prkar2a, Prkar2b, Ret, Rnf41, Shc1, Shc2, Shc3, Sos1, Tnf, Vrk1 [Wang]; Map2k1, Map2k2 [Cui2007, Wang]; Prkacb [Cui2007, Reactome, Wang]; Prkx [Reactome, Wang]
- Signalling regulators without a cited paper, each acts on Creb1: Camkk1, Csnk2a1, Map3k8, Prkce, Rskr [HPRD, PhosphoSite, phosphoELM]; Rps6ka6 [HPRD, PhosphoSite, Reactome, phosphoELM]
- Crem (cAMP-responsive element modulator) represses transcription of Creb1 [ExTRI, NTNU.Curated, TRRUST, DoRothEA confidence D; PMID 11988318, 18784739, 9806361]
- Creb1 (Cyclic AMP-responsive element-binding protein 1) induces transcription of Creb1 [ExTRI, NTNU.Curated, TFactS, TRRD, DoRothEA confidence D; PMID 11870072, 8886030]
- Sp1 induces transcription of Creb1 [ARACNe-GTEx, ExTRI, NTNU.Curated, TRRUST, DoRothEA confidence D; PMID 11870072, 17937658]
- Ar (Androgen receptor) regulates transcription of Creb1 [HTRIdb; PMID 20610535]
- Atf5 (Cyclic AMP-dependent transcription factor ATF-5) induces transcription of Creb1 [TRRUST, DoRothEA confidence D; PMID 17140605]
- Crebbp induces transcription of Creb1 [TRRUST; PMID 19564345]
- Fgf23 (Fibroblast growth factor 23) regulates transcription of Creb1 [ORegAnno; PMID 25752607]
- Foxo4 (Forkhead box protein O4) induces transcription of Creb1 [ExTRI, TRRUST, DoRothEA confidence D; PMID 20136501]
- Foxp3 (Forkhead box protein P3) regulates transcription of Creb1 [HTRIdb; PMID 20554955]
- Hoxa9 (Homeobox protein Hox-A9) induces transcription of Creb1 [NTNU.Curated; PMID 19620287]
- Rela (Transcription factor p65) represses transcription of Creb1 [ExTRI, JASPAR, NTNU.Curated, ReMap, DoRothEA confidence C; PMID 20137375]
- Srf (Serum response factor) represses transcription of Creb1 [GEREDB, TRRUST, DoRothEA confidence D; PMID 1531519]
- Transcription factors without a cited paper, each regulates transcription of Creb1: Cebpa [PAZAR, RegNetwork, TRED, DoRothEA confidence A]; Fos [KEGG, PAZAR, DoRothEA confidence D]
- Phosphorylation at Ser94 by Csnk2a1 [PhosphoSite]
- Phosphorylation at Ser97 by Csnk2a1 [HPRD, PhosphoSite, phosphoELM]
- Phosphorylation at Ser98 by Prkd1 [PhosphoSite]
- Phosphorylation at Ser100 by Csnk2a1 [PhosphoSite]
- Phosphorylation at Thr100 by Atm [HPRD, KEA, PhosphoSite, SIGNOR; PMID 15073328]
- Phosphorylation at Ser108 by Csnk2a1 [PhosphoSite]; Csnk1a1 [PhosphoSite]
- Phosphorylation at Ser111 by Atm [HPRD, KEA, PhosphoSite, phosphoELM; PMID 15073328]; Csnk2a1 [HPRD, PhosphoSite, phosphoELM]; Csnk1a1 [HPRD, PhosphoSite, phosphoELM]
- Phosphorylation at Ser114 by Csnk1a1 [PhosphoSite]
- Phosphorylation at Ser115 by Csnk2a1 [PhosphoSite]; Gsk3a [PhosphoSite]
- Phosphorylation at Ser119 by Rps6ka3 [HPRD, KEA, PhosphoSite, phosphoELM; PMID 11160957, 11175347, 8688081, 9687510, 9829964, 11018520, 11698596, 11909979, 11969286, 12235136, 12356771, 15733869, 17570479, 7958915, 8887554, 9528766]; Dyrk3 [HPRD, KEA, PhosphoSite, phosphoELM; PMID 11018520, 11160957, 11175347, 11698596, 11909979, 11969286, 12235136, 12356771, 15733869, 7958915, 8688081, 8887554, 9528766, 9687510, 9829964]; Mapkapk2 [HPRD, KEA, PhosphoSite, phosphoELM; PMID 11018520, 11160957, 11175347, 11698596, 11909979, 11969286, 12235136, 12356771, 15733869, 7958915, 8688081, 8887554, 9528766, 9687510, 9829964]; Rps6ka2 [HPRD, KEA, PhosphoSite, phosphoELM; PMID 11175347, 11698596, 8688081, 9687510, 9829964, 11018520, 11160957, 11909979, 11969286, 12235136, 12356771, 15733869, 7958915, 8887554, 9528766]; Camk4 [HPRD, KEA, PhosphoSite, phosphoELM; PMID 11018520, 11160957, 11175347, 11698596, 11909979, 11969286, 12235136, 12356771, 15733869, 7958915, 8688081, 8887554, 9528766, 9687510, 9829964]; Camk2a [KEA; PMID 11018520, 11160957, 11175347, 11698596, 11909979, 11969286, 12235136, 12356771, 15733869, 7958915, 8688081, 8887554, 9528766, 9687510, 9829964]; Rps6ka5 [HPRD, KEA, PhosphoSite, phosphoELM; PMID 11018520, 11909979, 9687510, 11160957, 11175347, 11698596, 11969286, 12235136, 12356771, 15733869, 7958915, 8688081, 8887554, 9528766, 9829964]; Sgk1 [HPRD, KEA, PhosphoSite, phosphoELM; PMID 15733869, 11018520, 11160957, 11175347, 11698596, 11909979, 11969286, 12235136, 12356771, 7958915, 8688081, 8887554, 9528766, 9687510, 9829964]; Akt1 [HPRD, KEA, PhosphoSite, phosphoELM; PMID 11018520, 11160957, 11175347, 11698596, 11909979, 11969286, 12235136, 12356771, 15733869, 7958915, 8688081, 8887554, 9528766, 9687510, 9829964]; Sgk2 [HPRD, KEA, PhosphoSite, phosphoELM; PMID 11018520, 11160957, 11175347, 11698596, 11909979, 11969286, 12235136, 12356771, 15733869, 7958915, 8688081, 8887554, 9528766, 9687510, 9829964]; Prkaca [HPRD, KEA, PhosphoSite, phosphoELM; PMID 11018520, 11160957, 11175347, 11698596, 11909979, 11969286, 12235136, 12356771, 15733869, 7958915, 8688081, 8887554, 9528766, 9687510, 9829964]; Prkg1 [HPRD, KEA, PhosphoSite, phosphoELM; PMID 11018520, 11160957, 11175347, 11698596, 11909979, 11969286, 12235136, 12356771, 15733869, 7958915, 8688081, 8887554, 9528766, 9687510, 9829964]; Rps6ka1 [HPRD, KEA, PhosphoSite, phosphoELM; PMID 11018520, 11160957, 11175347, 11698596, 11909979, 11969286, 12235136, 12356771, 15733869, 7958915, 8688081, 8887554, 9528766, 9687510, 9829964]; Rps6ka4 [HPRD, KEA, PhosphoSite, phosphoELM; PMID 11018520, 11160957, 11175347, 11698596, 11909979, 11969286, 12235136, 12356771, 15733869, 7958915, 8688081, 8887554, 9528766, 9687510, 9829964]; Sgk3 [HPRD, KEA, PhosphoSite, phosphoELM; PMID 11018520, 11160957, 11175347, 11698596, 11909979, 11969286, 12235136, 12356771, 15733869, 7958915, 8688081, 8887554, 9528766, 9687510, 9829964]; Camk2b [KEA; PMID 11018520, 11160957, 11175347, 11698596, 11909979, 11969286, 12235136, 12356771, 15733869, 7958915, 8688081, 8887554, 9528766, 9687510, 9829964]; Camk2g [KEA; PMID 11018520, 11160957, 11175347, 11698596, 11909979, 11969286, 12235136, 12356771, 15733869, 7958915, 8688081, 8887554, 9528766, 9687510, 9829964]; Mapk14 [KEA; PMID 11018520, 11160957, 11175347, 11698596, 11909979, 11969286, 12235136, 12356771, 15733869, 7958915, 8688081, 8887554, 9528766, 9687510, 9829964]; Camk1 [PhosphoSite, dbPTM; PMID 15733869, 7608156, 8065343, 9770464, 9829964]; Tssk4 [HPRD, KEA, PhosphoSite, phosphoELM; PMID 15964553]; Atm [HPRD, PhosphoSite, phosphoELM]; Gsk3a [PhosphoSite]; Prkd1 [HPRD, PhosphoSite, phosphoELM]; Camkk1 [HPRD, PhosphoSite, phosphoELM]; Map3k8 [HPRD, PhosphoSite, phosphoELM]; Prkce [HPRD, PhosphoSite, phosphoELM]; Rps6ka6 [HPRD, PhosphoSite, phosphoELM]; Rskr [HPRD, PhosphoSite, phosphoELM]
- Phosphorylation at Ser121 by Atm [HPRD, KEA, PhosphoSite, phosphoELM; PMID 15073328, 16293623]; Atr [HPRD, KEA, PhosphoSite, phosphoELM; PMID 15073328, 16293623]
- Phosphorylation at Ser128 by Csnk2a1 [PhosphoSite]
- Phosphorylation at Ser129 by Gsk3b [HPRD, KEA, PhosphoSite, SIGNOR, phosphoELM; PMID 12162494]; Gsk3a [KEA; PMID 12162494]; Csnk2a1 [PhosphoSite]
- Dephosphorylation at Ser133 by Pten [DEPOD; PMID 21385900]
- Phosphorylation at Ser133 by Rps6ka3 [HPRD, KEA, PhosphoSite, phosphoELM; PMID 11160957, 11175347, 8688081, 9687510, 9829964, 11018520, 11698596, 11909979, 11969286, 12235136, 12356771, 15733869, 17570479, 7958915, 8887554, 9528766]; Dyrk3 [HPRD, KEA, PhosphoSite, phosphoELM; PMID 11018520, 11160957, 11175347, 11698596, 11909979, 11969286, 12235136, 12356771, 15733869, 7958915, 8688081, 8887554, 9528766, 9687510, 9829964]; Mapkapk2 [HPRD, KEA, PhosphoSite, phosphoELM; PMID 11018520, 11160957, 11175347, 11698596, 11909979, 11969286, 12235136, 12356771, 15733869, 7958915, 8688081, 8887554, 9528766, 9687510, 9829964]; Rps6ka2 [HPRD, KEA, PhosphoSite, phosphoELM; PMID 11175347, 11698596, 8688081, 9687510, 9829964, 11018520, 11160957, 11909979, 11969286, 12235136, 12356771, 15733869, 7958915, 8887554, 9528766]; Camk4 [HPRD, KEA, PhosphoSite, phosphoELM; PMID 11018520, 11160957, 11175347, 11698596, 11909979, 11969286, 12235136, 12356771, 15733869, 7958915, 8688081, 8887554, 9528766, 9687510, 9829964]; Camk2a [KEA; PMID 11018520, 11160957, 11175347, 11698596, 11909979, 11969286, 12235136, 12356771, 15733869, 7958915, 8688081, 8887554, 9528766, 9687510, 9829964]; Rps6ka5 [HPRD, KEA, PhosphoSite, phosphoELM; PMID 11018520, 11909979, 9687510, 11160957, 11175347, 11698596, 11969286, 12235136, 12356771, 15733869, 7958915, 8688081, 8887554, 9528766, 9829964]; Sgk1 [HPRD, KEA, PhosphoSite, phosphoELM; PMID 15733869, 11018520, 11160957, 11175347, 11698596, 11909979, 11969286, 12235136, 12356771, 7958915, 8688081, 8887554, 9528766, 9687510, 9829964]; Akt1 [HPRD, KEA, PhosphoSite, phosphoELM; PMID 11018520, 11160957, 11175347, 11698596, 11909979, 11969286, 12235136, 12356771, 15733869, 7958915, 8688081, 8887554, 9528766, 9687510, 9829964]; Sgk2 [HPRD, KEA, PhosphoSite, phosphoELM; PMID 11018520, 11160957, 11175347, 11698596, 11909979, 11969286, 12235136, 12356771, 15733869, 7958915, 8688081, 8887554, 9528766, 9687510, 9829964]; Prkaca [HPRD, KEA, PhosphoSite, phosphoELM; PMID 11018520, 11160957, 11175347, 11698596, 11909979, 11969286, 12235136, 12356771, 15733869, 7958915, 8688081, 8887554, 9528766, 9687510, 9829964]; Prkg1 [HPRD, KEA, PhosphoSite, phosphoELM; PMID 11018520, 11160957, 11175347, 11698596, 11909979, 11969286, 12235136, 12356771, 15733869, 7958915, 8688081, 8887554, 9528766, 9687510, 9829964]; Rps6ka1 [HPRD, KEA, PhosphoSite, phosphoELM; PMID 11018520, 11160957, 11175347, 11698596, 11909979, 11969286, 12235136, 12356771, 15733869, 7958915, 8688081, 8887554, 9528766, 9687510, 9829964]; Rps6ka4 [HPRD, KEA, PhosphoSite, phosphoELM; PMID 11018520, 11160957, 11175347, 11698596, 11909979, 11969286, 12235136, 12356771, 15733869, 7958915, 8688081, 8887554, 9528766, 9687510, 9829964]; Sgk3 [HPRD, KEA, PhosphoSite, phosphoELM; PMID 11018520, 11160957, 11175347, 11698596, 11909979, 11969286, 12235136, 12356771, 15733869, 7958915, 8688081, 8887554, 9528766, 9687510, 9829964]; Camk2b [KEA; PMID 11018520, 11160957, 11175347, 11698596, 11909979, 11969286, 12235136, 12356771, 15733869, 7958915, 8688081, 8887554, 9528766, 9687510, 9829964]; Camk2g [KEA; PMID 11018520, 11160957, 11175347, 11698596, 11909979, 11969286, 12235136, 12356771, 15733869, 7958915, 8688081, 8887554, 9528766, 9687510, 9829964]; Mapk14 [KEA; PMID 11018520, 11160957, 11175347, 11698596, 11909979, 11969286, 12235136, 12356771, 15733869, 7958915, 8688081, 8887554, 9528766, 9687510, 9829964]; Camk1 [PhosphoSite, dbPTM; PMID 15733869, 7608156, 8065343, 9770464, 9829964]; Tssk4 [HPRD, KEA, PhosphoSite, phosphoELM; PMID 15964553]; Atm [HPRD, PhosphoSite, phosphoELM]; Prkd1 [HPRD, PhosphoSite, phosphoELM]; Camkk1 [HPRD, PhosphoSite, phosphoELM]; Map3k8 [HPRD, PhosphoSite, phosphoELM]; Prkce [HPRD, PhosphoSite, phosphoELM]; Rps6ka6 [HPRD, PhosphoSite, phosphoELM]; Rskr [HPRD, PhosphoSite, phosphoELM]
- Phosphorylation at Ser142 by Camk2a [KEA, SIGNOR; PMID 7958915, 11013247, 11970864, 9668047]; Camk2b [KEA; PMID 7958915]; Camk2g [KEA; PMID 7958915]; Csnk1a1 [PhosphoSite]
- Phosphorylation at Ser156 by Csnk1a1 [PhosphoSite]
- Phosphorylation at Ser271 by Hipk2 [PhosphoSite, dbPTM; PMID 19690332, 20573984]
- Binding partners, no direction known: Acp5 [KEGG]; Atf1 [HINT, HPRD, IntAct; PMID 20102225, 25609649, 1655749, 8384217]; Atf2 [InnateDB, Wang; PMID 18641343]; Atf6 [SPIKE; PMID 20936779]; Atf7ip [SPIKE; PMID 20936779]; Brca1 [DOMINO, SPIKE; PMID 9926942, 16713569]; Brd10 [SPIKE; PMID 20936779]; Cd40lg [KEGG]; Chd3 [HPRD, SPIKE; PMID 16169070]; Chd8 [SPIKE; PMID 20936779]; Creb1 [HINT, IntAct, Lit-BM-17, NetPath; PMID 20102225, 29733854, 35233453, 23661758, 25609649, 11123304]; Creb3 [ACSN, Wang; PMID 9829964]; Crtc1 [HuRI, IntAct, SPIKE; PMID 20936779, 32296183]; Ctsk [KEGG]; Ctso [KEGG]; Edf1 [HPRD, SPIKE; PMID 10567391, 16189514]; Ep300 [HINT, InnateDB, Lit-BM-17, SPIKE, Wang; PMID 11313407, 12665587, 17476304, 7870179, 10506141, 21212407, 21268077, 22787115]; Erg28 [HPRD, SPIKE; PMID 16169070]; Fhl5 [HPRD, Lit-BM-17, SPIKE; PMID 11046156, 16713569]; Gtf2a1 [SPIKE; PMID 20936779]; Gtf2f2 [HPRD, SPIKE; PMID 8628277, 16189514]; Hipk3 [SPIKE; PMID 20936779]; Hps6 [HPRD, SPIKE; PMID 16169070]; Htt [HINT, SPIKE; PMID 18160048, 16713569]; Itgb3 [KEGG]; Meis1 [HINT, IntAct; PMID 18160048, 20541704]; Pias1 [SPIKE; PMID 20936779]; Pogz [SPIKE; PMID 20936779]; Rab1a [HPRD, SPIKE; PMID 16169070]; Recql5 [HPRD, SPIKE; PMID 16169070]
- Binding partners, no direction known: Rnf111 [SPIKE; PMID 20936779]; Scyl1 [KEGG]; Slc31a1 [KEGG]; Srebf2 [SPIKE; PMID 20936779]; Tox4 [SPIKE; PMID 20936779]; Ube2i [SPIKE; PMID 20936779]; Uggt1 [KEGG]; Vim [HPRD, SPIKE; PMID 16169070]; Zhx1 [SPIKE; PMID 20936779]; Zmym2 [SPIKE; PMID 20936779]; Znf451 [SPIKE; PMID 20936779]